AMP biosynthesis via salvage pathway in Polynucleobacter hirudinilacicola

Class: Purine metabolism. Proteins placed by automatic annotation (unreviewed entries).

Sub-pathway: AMP from ADP
Step 1 of 1: adenylate kinase (EC 2.7.4.3). Genes: adk (B6A14_03040, A0A210RZ42)
  AMP + ATP = 2 ADP [RHEA:12973]

Sub-pathway: AMP from adenine
Step 1 of 1: adenine phosphoribosyltransferase (EC 2.4.2.7). Genes: apt (B6A14_07790, A0A210RXI3)
  AMP + diphosphate = 5-phospho-alpha-D-ribose 1-diphosphate + adenine [RHEA:16609]
